A KEGG organism pathway
Organism: Mycetocola spongiae (Prokaryotes > Bacteria > Actinomycetota > Mycetocola)
Derived from the reference map by orthology, which does not show that the pathway is active here.

Interactions and regulation (reference wiring, genes placed by orthology)
KXZ72_09415 [penP] inhibits beta-Lactam antibiotics.
beta-Lactam antibiotics inhibits KXZ72_03685 [ftsI].
beta-Lactam antibiotics indirectly activates KXZ72_13910 [oppA] group (KXZ72_13910 [oppA], KXZ72_13920 [oppA], KXZ72_13925 [oppB], KXZ72_13930 [oppC], KXZ72_13935 [oppF], KXZ72_14640 [oppF]).
KXZ72_13910 [oppA] group indirectly activates KXZ72_03420 [nagZ]/KXZ72_12005 [nagZ].

Genes
KXZ72_03420: hypothetical protein [K01207; EC 3.2.1.52]
KXZ72_12005: glycoside hydrolase family 3 protein [K01207; EC 3.2.1.52]
KXZ72_13910: ABC transporter substrate-binding protein [K15580]
KXZ72_13920: ABC transporter substrate-binding protein [K15580]
KXZ72_13925: ABC transporter permease [K15581]
KXZ72_13930: ABC transporter permease [K15582]
KXZ72_13935: ABC transporter ATP-binding protein [K10823]
KXZ72_14640: ABC transporter ATP-binding protein [K10823]
KXZ72_09415: class A beta-lactamase-related serine hydrolase [K17836; EC 3.5.2.6]
KXZ72_03685: penicillin-binding protein 2 [K03587; EC 3.4.16.4]

Name of this pathway: beta-Lactam resistance - Mycetocola spongiae
KEGG pathway mspo01501
Class: Human Diseases > Drug resistance: antimicrobial
